Organism: Lasallia pustulata. Proteins placed by automatic annotation (unreviewed entries).

Sub-pathway: AMP from adenine
Step 1 of 1: adenine phosphoribosyltransferase (EC 2.4.2.7). Genes: A0A1W5D8Z4
  AMP + diphosphate = 5-phospho-alpha-D-ribose 1-diphosphate + adenine [RHEA:16609]

Pathway: AMP biosynthesis via salvage pathway (purine metabolism) in Lasallia pustulata.
